EMBL GEMs Aureimonas phyllosphaerae L9 753 KACC 16231 DSM 25026: Transport, extracellular
Organism: Aureimonas phyllosphaerae L9 753 KACC 16231 DSM 25026
26 reactions and 17 genes.
The model file names no subsystems; reactions are grouped by the subsystem or pathway that their identifiers have in BiGG, VMH, KEGG or MetaCyc, so a group may be only a fragment of its pathway.

- Acetaldehyde [extracellular space] <=> Acetaldehyde [cytosol]. Acetaldehyde reversible transport, spontaneous (no gene).
- N-Acetylneuraminate [extracellular space] + H+ [extracellular space] => N-Acetylneuraminate [cytosol] + H+ [cytosol]. N-acetylneuraminate proton symport, encoded by WP_090958593.1.
- L-Arginine [extracellular space] <=> L-Arginine [cytosol]. ARGtiDF, encoded by WP_090961214.1.
- L-Aspartate [extracellular space] + 2 H+ [extracellular space] => L-Aspartate [cytosol] + 2 H+ [cytosol]. Aspartate transport via proton symport (2 H), encoded by WP_090961202.1.
- Benzoate [extracellular space] <=> Benzoate [cytosol]. Benzoate transport (diffusion), spontaneous (no gene).
- Choline [extracellular space] + H+ [extracellular space] <=> Choline [cytosol] + H+ [cytosol]. Choline transport via proton symport, encoded by WP_090962468.1.
- CO2 [extracellular space] <=> CO2 [cytosol]. CO2 transporter via diffusion, spontaneous (no gene).
- Formate [extracellular space] <=> Formate [cytosol]. Formate transport via diffusion, encoded by WP_090963323.1.
- Fumarate [extracellular space] + 2 H+ [extracellular space] => Fumarate [cytosol] + 2 H+ [cytosol]. Fumarate transport via proton symport (2 H), encoded by WP_090961202.1.
- H2O [extracellular space] <=> H2O [cytosol]. H2O transport via diffusion, spontaneous (no gene).
- Hydrogen sulfide [extracellular space] <=> Hydrogen sulfide [cytosol]. H2St, spontaneous (no gene).
- H+ [extracellular space] + Potassium [extracellular space] => H+ [cytosol] + Potassium [cytosol]. Potassium reversible transport  via proton symport, encoded by WP_090961299.1.
- L-Lysine [extracellular space] <=> L-Lysine [cytosol]. LYStiDF, encoded by WP_090961214.1.
- 2 H+ [extracellular space] + L-Malate [extracellular space] => 2 H+ [cytosol] + L-Malate [cytosol]. Malate transport via proton symport (2 H), encoded by WP_090961202.1.
- H+ [extracellular space] + D-Mannose [extracellular space] => H+ [cytosol] + D-Mannose [cytosol]. D mannose transport in via proton symport, no gene assigned.
- Sodium [cytosol] + H+ [extracellular space] => H+ [cytosol] + Sodium [extracellular space]. Sodium proton antiporter  HNA is 11, encoded by WP_055889619.1 or WP_090959418.1 or WP_090959424.1 or WP_090960169.1 or WP_090960545.1 or WP_090960548.1 or WP_090960551.1 or WP_090965651.1.
- Ammonium [extracellular space] <=> Ammonium [cytosol]. Ammonia reversible transport, encoded by WP_090963387.1 (can also be spontaneous).
- H2O [cytosol] + NMN [extracellular space] => H+ [cytosol] + Nicotinamide [cytosol] + Alpha-D-Ribose 5-phosphate [cytosol]. NMN transport via NMN glycohydrolase (EC 3.2.2.14), no gene assigned.
- O2 [extracellular space] <=> O2 [cytosol]. O2 transport  diffusion, spontaneous (no gene).
- H+ [extracellular space] + (R)-Pantothenate [extracellular space] <=> H+ [cytosol] + (R)-Pantothenate [cytosol]. Pantothenate reversible transport via proton symport, no gene assigned.
- H+ [extracellular space] + L-Proline [extracellular space] <=> H+ [cytosol] + L-Proline [cytosol]. L proline reversible transport via proton symport, encoded by WP_090963355.1.
- 2 Sodium [extracellular space] + Sulfate [extracellular space] => 2 Sodium [cytosol] + Sulfate [cytosol]. SO4t4 2, encoded by WP_090962621.1.
- 2 H+ [extracellular space] + Succinate [extracellular space] => 2 H+ [cytosol] + Succinate [cytosol]. Succinate transport via proton symport (2 H), encoded by WP_090961202.1.
- H+ [extracellular space] + Succinate [extracellular space] <=> H+ [cytosol] + Succinate [cytosol]. Succinate transport via proton symport, no gene assigned.
- Ornithine [extracellular space] <=> Ornithine [cytosol]. Ornithine transport via diffusion, encoded by WP_090961214.1.
- Ornithine [cytosol] + Putrescine [extracellular space] <=> Putrescine [cytosol] + Ornithine [extracellular space]. Putrescine/ornithine antiporter, no gene assigned.